Lipoprotein biosynthesis (signal peptide cleavage) in Mesorhizobium australicum WSM2073

Class: Protein modification. Proteins placed by automatic annotation (unreviewed entries).

Other members. Genes: lspA (Mesau_01797, L0KJL0)
